Polypeptide chain elongation in Massilia glaciei

Class: Protein biosynthesis. Proteins placed by automatic annotation (unreviewed entries).

Other members. Genes: efp (C7C56_005880, A0A2U2I4I6)
